A KEGG organism pathway
Organism: Streptococcus hillyeri (Prokaryotes > Bacteria > Bacilli > Streptococcus)
The steps and any description are KEGG's general ones. This genome's genes are matched to them by orthology.
Only part of this genome's gene assignments is listed here.

[Reactions]
* Enzyme N6-(dihydrolipoyl)lysine => Enzyme N6-(lipoyl)lysine. Enzyme N6-(dihydrolipoyl)lysine + NAD+ <=> Enzyme N6-(lipoyl)lysine + NADH + H+ (R07618, EC 1.8.1.4). Catalysed by dihydrolipoyl dehydrogenase: lpdA (AB6M99_00685).

Name of this pathway: Lysine degradation - Streptococcus hillyeri
KEGG pathway shil00310
Class: Metabolism > Amino acid metabolism
